Amino acid metabolism > biosynthesis > glutamate family > histidine > histidinol-phosphate aminotransferase
Hordeum vulgare, MapMan bin assignment (PLAZA 5.0)

Identifier: 4.1.1.2.7
Parent bin: Amino acid metabolism > biosynthesis > glutamate family > histidine

Genes assigned to this bin (1):
- Horvu_MOREX_6H01G420600
